A KEGG organism pathway
Organism: Tateyamaria sp. SN3-11 (Prokaryotes > Bacteria > Alphaproteobacteria > Tateyamaria)
The steps and any description are KEGG's general ones. This genome's genes are matched to them by orthology.
Only part of this genome's gene assignments is listed here.

Reactions
  2-Polyprenyl-6-hydroxyphenol => 2-Polyprenyl-6-methoxyphenol. 2-Polyprenyl-6-hydroxyphenol + S-Adenosyl-L-methionine <=> 2-Polyprenyl-6-methoxyphenol + S-Adenosyl-L-homocysteine (R08769, EC 2.1.1.222). Catalysed by 2-polyprenyl-6-hydroxyphenyl methylase / 3-demethylubiquinone-9 3-methyltransferase: ubiG (ACMHLQ_12655).
  3-Demethylubiquinol => Ubiquinol. S-Adenosyl-L-methionine + 3-Demethylubiquinol <=> S-Adenosyl-L-homocysteine + Ubiquinol (R12657, EC 2.1.1.64). Catalysed by 2-polyprenyl-6-hydroxyphenyl methylase / 3-demethylubiquinone-9 3-methyltransferase: ubiG.

Name of this pathway: Ubiquinone and other terpenoid-quinone biosynthesis - Tateyamaria sp. SN3-11
KEGG pathway tate00130
Class: Metabolism > Metabolism of cofactors and vitamins
